Organism: Lactuca sativa
Source: MapMan bin assignment (PLAZA 5.0)

Genes assigned to this bin (1):
- Lsat_1_v5_gn_3_7661

MapMan bin: RNA processing > RNA modification > thiolation > CTU1-URM1 pathway > CTU1-CTU2 tRNA thiouridylase complex > component CTU1
Identifier: 16.5.5.1.4.1
Parent bin: RNA processing > RNA modification > thiolation > CTU1-URM1 pathway > CTU1-CTU2 tRNA thiouridylase complex
